EMBL GEMs Fulvimarina manganoxydans CGMCC 1 10972: Transport, Outer Membrane Porin
Organism: Fulvimarina manganoxydans CGMCC 1 10972
66 reactions and 3 genes.
The model file names no subsystems; reactions are grouped by the subsystem or pathway that their identifiers have in BiGG, VMH, KEGG or MetaCyc, so a group may be only a fragment of its pathway.

1. Acetate transport via diffusion (extracellular to periplasm) (ACtex)
   Acetate [extracellular space] ⇌ Acetate [periplasm]
   Genes: WP_084412175.1

2. Adenine transport via diffusion (extracellular to periplasm) (ADEtex)
   Adenine [extracellular space] ⇌ Adenine [periplasm]

3. Agmatine transport via diffusion (extracellular to periplasm) (AGMtex)
   Agmatine [extracellular space] ⇌ Agmatine [periplasm]

4. L-alanine transport via diffusion (extracellular to periplasm) (ALAtex)
   L-Alanine [extracellular space] ⇌ L-Alanine [periplasm]

5. GlcNAc-anhMurNAc transport via diffusion (extracellular to periplasm) (ANHGMtex)
   N-Acetyl-D-glucosamine(anhydrous)N-Acetylmuramic acid [extracellular space] ⇌ N-Acetyl-D-glucosamine(anhydrous)N-Acetylmuramic acid [periplasm]

6. L-aspartate transport via diffusion (extracellular to periplasm) (ASPtex)
   L-Aspartate [extracellular space] ⇌ L-Aspartate [periplasm]

7. Butyrate transport via diffusion (extracellular to periplasm) (BUTtex)
   Butyrate (n-C4:0) [extracellular space] ⇌ Butyrate (n-C4:0) [periplasm]
   Genes: WP_084412175.1

8. Calcium (Ca+2) transport via diffusion (extracellular to periplasm) (CA2tex), EC 3.6.3.8
   Calcium [extracellular space] ⇌ Calcium [periplasm]
   Genes: WP_084412175.1

9. Cadmium (Cd+2) transport via diffusion (extracellular to periplasm) (CD2tex)
   Cadmium [extracellular space] ⇌ Cadmium [periplasm]
   Genes: WP_084412175.1

10. Chloride (Cl-1) transport via diffusion (extracellular to periplasm) (CLtex)
   Chloride [extracellular space] ⇌ Chloride [periplasm]
   Genes: WP_084412175.1

11. CO2 transport via diffusion (extracellular to periplasm) (CO2tex)
   CO2 [extracellular space] ⇌ CO2 [periplasm]
   Genes: WP_084412175.1

12. Cobalt (Co+2) transport via diffusion (extracellular to periplasm) (COBALT2tex)
   Co2+ [extracellular space] ⇌ Co2+ [periplasm]
   Genes: WP_084412175.1

13. Copper (Cu+2) transport via diffusion (extracellular to periplasm) (CU2tex)
   Cu2+ [extracellular space] ⇌ Cu2+ [periplasm]
   Genes: WP_084412175.1

14. Copper (Cu+1) transport via diffusion (extracellular to periplasm) (CUtex)
   Cu+ [extracellular space] ⇌ Cu+ [periplasm]
   Genes: WP_084412175.1

15. D-Alanine transport via diffusion (extracellular to periplasm) (DALAtex)
   D-Alanine [extracellular space] ⇌ D-Alanine [periplasm]

16. D-arabinose transport via diffusion (extracellular to periplasm) (DARBtex)
   D Arabinose [extracellular space] ⇌ D Arabinose [periplasm]
   Genes: WP_084408708.1

17. Decanoate transport via diffusion (extracellular to periplasm) (DCAtex)
   Decanoate (n-C10:0) [extracellular space] ⇌ Decanoate (n-C10:0) [periplasm]

18. Ethanolamine transport via diffusion (extracellular) (ETHAtex)
   Ethanolamine [extracellular space] ⇌ Ethanolamine [periplasm]

19. Ethanol transport via diffusion (extracellular to periplasm) (ETOHtex)
   Ethanol [extracellular space] ⇌ Ethanol [periplasm]
   Genes: WP_084412175.1

20. Iron (II) transport via diffusion (extracellular to periplasm) (FE2tex)
   Fe2+ [extracellular space] ⇌ Fe2+ [periplasm]
   Genes: WP_084412175.1

21. Iron (III) transport via diffusion (extracellular to periplasm) (FE3tex)
   Fe3+ [extracellular space] ⇌ Fe3+ [periplasm]
   Genes: WP_084412175.1

22. Formate transport via diffusion (extracellular to periplasm) (FORtex)
   Formate [extracellular space] ⇌ Formate [periplasm]
   Genes: WP_084412175.1

23. Glycero-3-phosphocholine transport via diffusion (extracellular to periplasm) (G3PCtex)
   Sn-Glycero-3-phosphocholine [extracellular space] ⇌ Sn-Glycero-3-phosphocholine [periplasm]

24. Beta D-galactose transport via diffusion (extracellular to periplasm) (GALBDtex)
   Beta D-Galactose [extracellular space] ⇌ Beta D-Galactose [periplasm]

25. L-galactonate transport via diffusion (extracellular to periplasm) (GALCTNLtex)
   L-Galactonate [extracellular space] ⇌ L-Galactonate [periplasm]

26. Glucose transport via diffusion (extracellular to periplasm) (GLCtex)
   D-Glucose [extracellular space] ⇌ D-Glucose [periplasm]

27. D-glucuronat transport via diffusion (extracellular to periplasm) (GLCURtex)
   D-Glucuronate [extracellular space] ⇌ D-Glucuronate [periplasm]
   Genes: WP_084412175.1

28. Glycine betaine transport via diffusion (extracellular to periplasm) (GLYBtex)
   Glycine betaine [extracellular space] ⇌ Glycine betaine [periplasm]

29. Glycerol transport via diffusion (extracellular to periplasm) (GLYCtex)
   Glycerol [extracellular space] ⇌ Glycerol [periplasm]
   Genes: WP_084412175.1

30. Glycine transport via diffusion (extracellular to periplasm) (GLYtex)
   Glycine [extracellular space] ⇌ Glycine [periplasm]

31. H2O transport via diffusion (extracellular to periplasm) (H2Otex)
   H2O [extracellular space] ⇌ H2O [periplasm]
   Genes: WP_084408346.1 or WP_084412175.1 (can also be spontaneous)

32. H2s transport via diffusion (extracellular to periplasm) (H2Stex)
   Hydrogen sulfide [extracellular space] ⇌ Hydrogen sulfide [periplasm]

33. Hydrogen transport via diffusion (extracellular to periplasm) (H2tex)
   H2 [extracellular space] ⇌ H2 [periplasm]
   Genes: WP_084412175.1

34. Mercury (Hg+2) transport via diffusion (extracellular to periplasm) (HG2tex)
   Hg2+ [extracellular space] ⇌ Hg2+ [periplasm]

35. L-histidine transport via diffusion (extracellular to periplasm) (HIStex)
   L-Histidine [extracellular space] ⇌ L-Histidine [periplasm]

36. Proton transport via diffusion (extracellular to periplasm) (Htex)
   H+ [extracellular space] ⇌ H+ [periplasm]
   Genes: WP_084412175.1

37. Hypoxanthine transport via diffusion (extracellular to periplasm) (HYXNtex)
   Hypoxanthine [extracellular space] ⇌ Hypoxanthine [periplasm]
   Genes: WP_084412175.1

38. L-isoleucine transport via diffusion (extracellular to periplasm) (ILEtex)
   L-Isoleucine [extracellular space] ⇌ L-Isoleucine [periplasm]
   Genes: WP_084412175.1

39. Potassium transport via diffusion (extracellular to periplasm) (Ktex)
   Potassium [extracellular space] ⇌ Potassium [periplasm]
   Genes: WP_084412175.1

40. L-leucine transport via diffusion (extracellular to periplasm) (LEUtex)
   L-Leucine [extracellular space] ⇌ L-Leucine [periplasm]
   Genes: WP_084412175.1

41. L-lysine transport via diffusion (extracellular to periplasm) (LYStex)
   L-Lysine [extracellular space] ⇌ L-Lysine [periplasm]
   Genes: WP_084412175.1

42. Methanol transport via diffusion (extracellular to periplasm) (MEOHtex)
   Methanol [extracellular space] ⇌ Methanol [periplasm]
   Genes: WP_084412175.1

43. L-methionine transport via diffusion (extracellular to periplasm) (METtex)
   L-Methionine [extracellular space] ⇌ L-Methionine [periplasm]

44. Magnesium (Mg+2) transport via diffusion (extracellular to periplasm) (MG2tex)
   Magnesium [extracellular space] ⇌ Magnesium [periplasm]
   Genes: WP_084412175.1

45. Manganese (Mn+2) transport via diffusion (extracellular to periplasm) (MNtex)
   Mn2+ [extracellular space] ⇌ Mn2+ [periplasm]
   Genes: WP_084412175.1

46. Molybdate transport via diffusion (extracellular to periplasm) (MOBDtex)
   Molybdate [extracellular space] ⇌ Molybdate [periplasm]
   Genes: WP_084412175.1

47. Sodium transport via diffusion (extracellular to periplasm) (NAtex)
   Sodium [extracellular space] ⇌ Sodium [periplasm]
   Genes: WP_084412175.1

48. Ammonia transport via diffusion (extracellular to periplasm) (NH4tex)
   Ammonium [extracellular space] ⇌ Ammonium [periplasm]
   Genes: WP_084412175.1 (can also be spontaneous)

49. Nickel transport via diffusion (extracellular to periplasm) (NI2tex)
   Nickel [extracellular space] ⇌ Nickel [periplasm]
   Genes: WP_084412175.1

50. Nitrite transport via diffusion (extracellular to periplasm) (NO2tex)
   Nitrite [extracellular space] ⇌ Nitrite [periplasm]
   Genes: WP_084412175.1

51. Nitrate transport via diffusion (extracellular to periplasm) (NO3tex)
   Nitrate [extracellular space] ⇌ Nitrate [periplasm]
   Genes: WP_084412175.1

52. Octanoate transport via diffusion (extracellular to periplasm) (OCTAtex)
   Octanoate (n-C8:0) [extracellular space] ⇌ Octanoate (n-C8:0) [periplasm]

53. Phosphate transport via diffusion (extracellular to periplasm) (PItex)
   Phosphate [extracellular space] ⇌ Phosphate [periplasm]
   Genes: WP_084412175.1

54. Propionate transport via diffusion (PPAtex)
   Propionate (n-C3:0) [extracellular space] ⇌ Propionate (n-C3:0) [periplasm]
   Genes: WP_084412175.1

55. L-Prolinylglycine transport via diffusion (extracellular to periplasm) (PROGLYtex)
   L-Prolinylglycine [extracellular space] ⇌ L-Prolinylglycine [periplasm]

56. Pyruvate transport via diffusion (extracellular to periplasm) (PYRtex)
   Pyruvate [extracellular space] ⇌ Pyruvate [periplasm]
   Genes: WP_084412175.1

57. Ribose transport via diffusion (extracellular to periplasm) (RIBtex)
   D-Ribose [extracellular space] ⇌ D-Ribose [periplasm]

58. Sulfite transport via diffusion (extracellular to periplasm) (SO3tex)
   Sulfite [extracellular space] ⇌ Sulfite [periplasm]
   Genes: WP_084412175.1

59. Sulfate transport via diffusion (extracellular to periplasm) (SO4tex)
   Sulfate [extracellular space] ⇌ Sulfate [periplasm]
   Genes: WP_084412175.1

60. Spermidine transport via diffusion (extracellular to periplasm) (SPMDtex)
   Spermidine [extracellular space] ⇌ Spermidine [periplasm]

61. Taurine transport via diffusion (extracellular to periplasm) (TAURtex)
   Taurine [extracellular space] ⇌ Taurine [periplasm]
   Genes: WP_084412175.1

62. L-threonine transport via diffusion (extracellular to periplasm) (THRtex)
   L-Threonine [extracellular space] ⇌ L-Threonine [periplasm]

63. Thiosulfate transport via diffusion (extracellular to periplasm) (TSULtex)
   Thiosulfate [extracellular space] ⇌ Thiosulfate [periplasm]
   Genes: WP_084412175.1

64. Urea transport via diffusion (extracellular to periplasm) (UREAtex)
   Urea [extracellular space] ⇌ Urea [periplasm]

65. L-valine transport via diffusion (extracellular to periplasm) (VALtex)
   L-Valine [extracellular space] ⇌ L-Valine [periplasm]
   Genes: WP_084412175.1

66. Zinc (Zn+2) transport via diffusion (extracellular to periplasm) (Zn2tex)
   Zinc [extracellular space] ⇌ Zinc [periplasm]
   Genes: WP_084412175.1

Genes: WP_084412175.1, WP_084408708.1, WP_084408346.1